Ubiquinone biosynthesis in Smittium culicis

Class: Cofactor biosynthesis. Proteins placed by automatic annotation (unreviewed entries).

Member: 2-methoxy-6-polyprenyl-1,4-benzoquinol methylase (EC 2.1.1.201). Genes: COQ5 (AYI70_g10201, A0A1R1XRV0), COQ5 (AYI69_g1961, A0A1R1YNS6)
  a 2-methoxy-6-(all-trans-polyprenyl)benzene-1,4-diol + S-adenosyl-L-methionine = a 5-methoxy-2-methyl-3-(all-trans-polyprenyl)benzene-1,4-diol + S-adenosyl-L-homocysteine + H(+) [RHEA:28286]
Member: 4-hydroxy-3-polyprenylbenzoate 5-hydroxylase (EC 1.14.15.45); 2-methoxy-6-polyprenylphenol 4-hydroxylase (EC 1.14.15.46). Genes: COQ6 (AYI70_g5002, A0A1R1XWE7)
  a 4-hydroxy-3-(all-trans-polyprenyl)benzoate + 2 reduced [2Fe-2S]-[ferredoxin] + O2 + 2 H(+) = a 3,4-dihydroxy-5-(all-trans-polyprenyl)benzoate + 2 oxidized [2Fe-2S]-[ferredoxin] + H2O [RHEA:81195]
  a 2-methoxy-6-(all-trans-polyprenyl)phenol + 2 reduced [2Fe-2S]-[ferredoxin] + O2 + 2 H(+) = a 2-methoxy-6-(all-trans-polyprenyl)benzene-1,4-diol + 2 oxidized [2Fe-2S]-[ferredoxin] + H2O [RHEA:81183]
